MapMan bin: Cellular respiration > oxidative phosphorylation > NADH dehydrogenase complex > non-core components
Species: Ostreococcus lucimarinus
Database: MapMan bin assignment (Mercator4 X4, Ensembl Plants 39)
Identifier: 2.4.1.4
Parent bin: Cellular respiration > oxidative phosphorylation > NADH dehydrogenase complex
Child terms with annotated genes: Cellular respiration > oxidative phosphorylation > NADH dehydrogenase complex > non-core components > alpha subcomplex (7); Cellular respiration > oxidative phosphorylation > NADH dehydrogenase complex > non-core components > beta subcomplex (4); Cellular respiration > oxidative phosphorylation > NADH dehydrogenase complex > non-core components > NduFS5 component (1); Cellular respiration > oxidative phosphorylation > NADH dehydrogenase complex > non-core components > NduFS6 component (1)

Cellular respiration > oxidative phosphorylation > NADH dehydrogenase complex > non-core components > alpha subcomplex (7):
OSTLU_16353, OSTLU_26150, OSTLU_27581, OSTLU_34652, OSTLU_40699, OSTLU_9210, OSTLU_9445

Cellular respiration > oxidative phosphorylation > NADH dehydrogenase complex > non-core components > beta subcomplex (4):
OSTLU_26030 OSTLU_29176 OSTLU_29536 OSTLU_9512

Cellular respiration > oxidative phosphorylation > NADH dehydrogenase complex > non-core components > NduFS5 component (1):
OSTLU_26714

Cellular respiration > oxidative phosphorylation > NADH dehydrogenase complex > non-core components > NduFS6 component (1):
OSTLU_30586
